MapMan bin: Lipid metabolism > fatty acid metabolism > acetyl-CoA generation > plastidial pyruvate dehydrogenase complex > E3 dihydrolipoamide dehydrogenase component
Species: Solanum tuberosum
Database: MapMan bin assignment (Mercator4 v7, UniTato)
Identifier: 5.1.2.2.3
Parent bin: Lipid metabolism > fatty acid metabolism > acetyl-CoA generation > plastidial pyruvate dehydrogenase complex

Genes assigned to this bin (2):
- Soltu.DM.01G040120
- Soltu.DM.05G023090
